Riboflavin metabolism in Torulaspora delbrueckii
Subsystem of Path2Models BMID000000142483, a genome-scale metabolic model of Torulaspora delbrueckii. It holds 11 reactions and 9 genes.
The model assigns no subsystems; reactions are grouped by the KEGG pathway of their KEGG reaction, so a group may be only a fragment of its pathway. Arrows are two-way because the pipeline did not curate directions.

1. ATP:FMN adenylyltransferase, EC 2.7.7.2
   H(+) + ATP + flavin mononucleotide ⇌ diphosphate(3-) + FAD  (intracellular)
   Genes: FAD1 [TDEL_0D04770]
   KEGG R00161

2. GTP 7,8-8,9-dihydrolase (diphosphate-forming), EC 3.5.4.25
   3 H2O + GTP ⇌ 2 H(+) + diphosphate(3-) + formate + 2,5-diamino-4-hydroxy-6-(5-phosphonatoribosylamino)pyrimidine(3-)  (intracellular)
   Genes: RIB1 [TDEL_0F01980]
   KEGG R00425

3. 2,5-diamino-6-(5-phospho-D-ribitylamino)pyrimidin-4(3H)-one:NAD+ 1'-oxidoreductase, EC 1.1.1.302
   H(+) + NADH(2-) + 2,5-diamino-4-hydroxy-6-(5-phosphonatoribosylamino)pyrimidine(3-) ⇌ 2,5-diamino-6-(1-D-ribitylamino)pyrimidin-4(3H)-one 5'-phosphate + NAD(+)  (intracellular)
   Genes: RIB7 [TDEL_0D05100]
   KEGG R09375

4. 2,5-diamino-6-(5-phospho-D-ribitylamino)pyrimidin-4(3H)-one:NADP+ 1'-oxidoreductase, EC 1.1.1.302
   H(+) + NADPH + 2,5-diamino-4-hydroxy-6-(5-phosphonatoribosylamino)pyrimidine(3-) ⇌ 2,5-diamino-6-(1-D-ribitylamino)pyrimidin-4(3H)-one 5'-phosphate + NADP(+)  (intracellular)
   Genes: RIB7 [TDEL_0D05100]
   KEGG R09376

5. 2,5-diamino-6-ribitylamino-4(3H)-pyrimidinone 5'-phosphate deaminase
   H(+) + 2,5-diamino-6-(1-D-ribitylamino)pyrimidin-4(3H)-one 5'-phosphate + H2O ⇌ 5-amino-6-(5-phospho-D-ribitylamino)uracil + NH4(+)  (intracellular)
   Genes: TDEL0D04680 [TDEL_0D04680]
   KEGG R09377

6. D-ribulose 5-phosphate formate-lyase (L-3,4-dihydroxybutan-2-one 4-phosphate-forming), EC 4.1.99.12
   H(+) + 1-deoxy-L-glycero-tetrulose 4-phosphate + formate ⇌ D-ribulose 5-phosphate(2-)  (intracellular)
   Genes: RIB3 [TDEL_0D05280]
   KEGG R07281

7. riboflavin-5-phosphate phosphohydrolase (acid optimum), EC 3.1.3.-, 3.1.3.2
   H2O + flavin mononucleotide ⇌ riboflavin + phosphate  (intracellular)
   Genes: LTP1 [TDEL_0C05130]
   KEGG R00548

8. ATP:riboflavin 5'-phosphotransferase, EC 2.7.1.26
   H(+) + flavin mononucleotide + ADP ⇌ riboflavin + ATP  (intracellular)
   Genes: FMN1 [TDEL_0B01760]
   KEGG R00549

9. 6,7-Dimethyl-8-(1-D-ribityl)lumazine:6,7-dimethyl-8-(1-D-ribityl)lumazine 2,3-butanediyltransferase, EC 2.5.1.9
   H(+) + riboflavin + 5-amino-6-(D-ribitylamino)uracil ⇌ H(+) + 2 6,7-dimethyl-8-(1-D-ribityl)lumazine  (intracellular)
   Genes: RIB5 [TDEL_0H02660]
   KEGG R00066

10. 5-amino-6-(D-ribitylamino)uracil butanedionetransferase, EC 2.5.1.78, 2.5.1.9
   H(+) + 6,7-dimethyl-8-(1-D-ribityl)lumazine + 2 H2O + phosphate ⇌ H(+) + 1-deoxy-L-glycero-tetrulose 4-phosphate + 5-amino-6-(D-ribitylamino)uracil  (intracellular)
   Genes: RIB4 [TDEL_0A00260]
   KEGG R04457

11. CTP:riboflavin 5'-phosphotransferase, EC 2.7.1.161
   H(+) + CDP + flavin mononucleotide ⇌ riboflavin + CTP(3-)  (intracellular)
   Genes: FMN1 [TDEL_0B01760]
   KEGG R08574

Genes: RIB3, FAD1, LTP1, FMN1, RIB1, RIB4, RIB5, RIB7, TDEL0D04680